One subsystem of EMBL GEMs Mucilaginibacter pedocola TBZ30, a genome-scale metabolic model of Mucilaginibacter pedocola TBZ30: 54 reactions and 29 genes.
The model file names no subsystems; reactions are grouped by the subsystem or pathway that their identifiers have in BiGG, VMH, KEGG or MetaCyc, so a group may be only a fragment of its pathway.

reaction | equation | compartment | EC | gene rule | PMID
5 Methylthio D ribose transport inout via proton symport | 5-Methylthio-D-ribose [extracellular space] + H+ [extracellular space] <-> 5-Methylthio-D-ribose [cytosol] + H+ [cytosol] | several | - | - | -
L arabinitol transport via passive diffusion | L Arabinitol [extracellular space] <-> L Arabinitol [cytosol] | several | - | - | -
Adenosine transport in via proton symport | Adenosine [extracellular space] + H+ [extracellular space] -> Adenosine [cytosol] + H+ [cytosol] | several | - | WP_078346252.1 | -
L-arabinose transport via proton symport | L-Arabinose [extracellular space] + H+ [extracellular space] <-> L-Arabinose [cytosol] + H+ [cytosol] | several | - | WP_078350352.1 | -
Cadmium transport out via ABC system | ATP [cytosol] + Cadmium [cytosol] + H2O [cytosol] -> ADP [cytosol] + H+ [cytosol] + Phosphate [cytosol] + Cadmium [extracellular space] | several | 3.6.3.46 | WP_078350641.1 | -
Cadminum transport out via antiport | Cadmium [cytosol] + H+ [extracellular space] + Potassium [extracellular space] -> H+ [cytosol] + Potassium [cytosol] + Cadmium [extracellular space] | several | - | WP_078349942.1 | -
Citrate transport in via Ni complex | Citrate [extracellular space] + H+ [extracellular space] + Nickel [extracellular space] -> Citrate [cytosol] + H+ [cytosol] + Nickel [cytosol] | several | - | - | -
Cobalt (Co+2) transport via diffusion (extracellular to cytoplasm) | Co2+ [cytosol] <-> Co2+ [extracellular space] | several | - | WP_078346359.1 | -
Copper export via ATPase | ATP [cytosol] + Cu2+ [cytosol] + H2O [cytosol] -> ADP [cytosol] + H+ [cytosol] + Phosphate [cytosol] + Cu2+ [extracellular space] | several | 3.6.3.4 | WP_078345844.1 | -
Cytidine transport in via proton symport | Cytidine [extracellular space] + H+ [extracellular space] -> Cytidine [cytosol] + H+ [cytosol] | several | - | WP_078346252.1 | -
Diacetyl transport out via proton antiport | H+ [extracellular space] + Diacetyl [cytosol] -> H+ [cytosol] + Diacetyl [extracellular space] | several | - | - | -
Dodecanoate transport via proton symport | Dodecanoate (n-C12:0) [periplasm] + H+ [periplasm] -> Dodecanoate (n-C12:0) [cytosol] + H+ [cytosol] | several | - | WP_078349294.1 | -
Dextrin transport in via proton symport | H+ [extracellular space] + Dextrin [extracellular space] -> H+ [cytosol] + Dextrin [cytosol] | several | - | - | -
Ethanolamine transport inout via proton symport | Ethanolamine [extracellular space] + H+ [extracellular space] -> Ethanolamine [cytosol] + H+ [cytosol] | several | - | WP_078346845.1 | -
Iron (II) transport via ABC system | ATP [cytosol] + H2O [cytosol] + Fe2+ [extracellular space] -> ADP [cytosol] + Fe2+ [cytosol] + H+ [cytosol] + Phosphate [cytosol] | several | - | WP_078350242.1 | -
Iron  III  dicitrate transport via ABC system | ATP [cytosol] + H2O [cytosol] + 2 Citrate [extracellular space] + Fe3+ [extracellular space] -> ADP [cytosol] + 2 Citrate [cytosol] + Fe3+ [cytosol] + H+ [cytosol] + Phosphate [cytosol] | several | - | WP_078347473.1 | -
Fumarate reversible transport via symport | Fumarate [extracellular space] + H+ [extracellular space] <-> Fumarate [cytosol] + H+ [cytosol] | several | - | WP_078349749.1 | -
D-galactonate transport via proton symport, reversible | D-Galactonate [extracellular space] + H+ [extracellular space] <-> D-Galactonate [cytosol] + H+ [cytosol] | several | - | - | -
D galactose transport in via proton symport | D-Galactose [extracellular space] + H+ [extracellular space] -> D-Galactose [cytosol] + H+ [cytosol] | several | - | WP_078348158.1 or WP_078348542.1 or WP_078350352.1 | -
D-galacturonate transport via proton symport, reversible | D-Galacturonate [extracellular space] + H+ [extracellular space] <-> D-Galacturonate [cytosol] + H+ [cytosol] | several | - | WP_078351488.1 | -
D gluconate transport via proton symport | H+ [extracellular space] + D Gluconate [extracellular space] -> H+ [cytosol] + D Gluconate [cytosol] | several | - | - | -
D-gluconate transport via proton symport, reversible | D-Gluconate [extracellular space] + H+ [extracellular space] <-> D-Gluconate [cytosol] + H+ [cytosol] | several | - | WP_078348854.1 | -
D-glucuronate transport via proton symport, reversible | D-Glucuronate [extracellular space] + H+ [extracellular space] <-> D-Glucuronate [cytosol] + H+ [cytosol] | several | - | WP_078351488.1 | -
Glucan transport via ATP transporter | ATP [cytosol] + H2O [cytosol] + Beta-1,3/1,4-glucan (Barley, n=6, Glc beta1->3,4 Glc) [extracellular space] -> ADP [cytosol] + H+ [cytosol] + Phosphate [cytosol] + Beta-1,3/1,4-glucan (Barley, n=6, Glc beta1->3,4 Glc) [cytosol] | several | - | - | -
Glucan transport via ATP transporter | ATP [cytosol] + H2O [cytosol] + Beta-1,3/1,4-glucan (Barley, n=4, Glc beta1->3,4 Glc) [extracellular space] -> ADP [cytosol] + H+ [cytosol] + Phosphate [cytosol] + Beta-1,3/1,4-glucan (Barley, n=4, Glc beta1->3,4 Glc) [cytosol] | several | - | - | -
L glutamate transport via proton symport  reversible | L-Glutamate [extracellular space] + H+ [extracellular space] <-> L-Glutamate [cytosol] + H+ [cytosol] | several | - | WP_078346044.1 | -
Na+/glutamate symport | L-Glutamate [extracellular space] + Sodium [extracellular space] -> L-Glutamate [cytosol] + Sodium [cytosol] | several | - | WP_078346044.1 | -
Hexadecanoate transport via proton symport | H+ [periplasm] + Hexadecanoate (n-C16:0) [periplasm] -> H+ [cytosol] + Hexadecanoate (n-C16:0) [cytosol] | several | - | WP_078347444.1 | -
Inosine transport in via proton symport | H+ [extracellular space] + Inosine [extracellular space] -> H+ [cytosol] + Inosine [cytosol] | several | - | WP_078346252.1 | -
Inositol transport in via proton symport | H+ [extracellular space] + Myo-Inositol [extracellular space] <-> H+ [cytosol] + Myo-Inositol [cytosol] | several | - | - | -
Potassium ABC transporter | ATP [cytosol] + H2O [cytosol] + Potassium [extracellular space] -> ADP [cytosol] + H+ [cytosol] + Potassium [cytosol] + Phosphate [cytosol] | several | 3.6.3.12 | WP_078345902.1 and WP_078345903.1 and WP_078345904.1 | -
Lactose transport via PEP:Pyr PTS | Phosphoenolpyruvate [cytosol] + Lactose [extracellular space] -> Pyruvate [cytosol] + Lactose-6-phosphate [cytosol] | several | - | - | -
Laminoribiose transport via ABC-transporter | ATP [cytosol] + H2O [cytosol] + Laminaribiose [extracellular space] -> ADP [cytosol] + H+ [cytosol] + Phosphate [cytosol] + Laminaribiose [cytosol] | several | - | - | -
L malate reversible transport via proton symport | H+ [extracellular space] + L-Malate [extracellular space] <-> H+ [cytosol] + L-Malate [cytosol] | several | - | WP_078349749.1 | -
MALTHPabc | ATP [cytosol] + H2O [cytosol] + Maltoheptaose [extracellular space] -> ADP [cytosol] + H+ [cytosol] + Maltoheptaose [cytosol] + Phosphate [cytosol] | several | - | - | -
Mannotetraose transport via ABC transporter | ATP [cytosol] + H2O [cytosol] + Mannotetraose [extracellular space] -> ADP [cytosol] + H+ [cytosol] + Phosphate [cytosol] + Mannotetraose [cytosol] | several | - | - | -
Magnesium transport in/out via permease (no H+) | Magnesium [extracellular space] -> Magnesium [cytosol] | several | - | WP_078346080.1 or WP_078346359.1 or WP_078346859.1 | -
Manganese transport in via proton symport | H+ [extracellular space] + Mn2+ [extracellular space] -> H+ [cytosol] + Mn2+ [cytosol] | several | - | WP_078348461.1 | -
Sodium proton antiporter (H:NA is 2) | Sodium [cytosol] + 2 H+ [extracellular space] -> 2 H+ [cytosol] + Sodium [extracellular space] | several | - | WP_078346055.1 | -
Nitrite transport in via proton symport, reversible | H+ [extracellular space] + Nitrite [extracellular space] <-> H+ [cytosol] + Nitrite [cytosol] | several | - | - | -
Octadecanoate transport via proton symport | H+ [periplasm] + Octadecanoate (n-C18:0) [periplasm] -> H+ [cytosol] + Octadecanoate (n-C18:0) [cytosol] | several | - | - | -
Pdima translocase | Phthiocerol dimycocerosate A (Mtb) [cytosol] -> Phthiocerol dimycocerosate A (Mtb) [extracellular space] | several | - | - | -
Inorganic diphosphatase (sodium translocation) | H2O [cytosol] + Sodium [cytosol] + Diphosphate [cytosol] -> H+ [cytosol] + 2 Phosphate [cytosol] + Sodium [extracellular space] | several | - | WP_078347950.1 | -
O Phospho L serine transport in via proton symport | H+ [extracellular space] + O-Phospho-L-serine [extracellular space] <-> H+ [cytosol] + O-Phospho-L-serine [cytosol] | several | - | - | -
Raffinose transport in via proton symport | H+ [extracellular space] + Raffinose [extracellular space] -> H+ [cytosol] + Raffinose [cytosol] | several | - | - | -
Sulfur diffusion | Sulfur [extracellular space] <-> Sulfur [cytosol] | several | - | none (spontaneous) | -
Thymidine transport in via proton symport | H+ [extracellular space] + Thymidine [extracellular space] -> H+ [cytosol] + Thymidine [cytosol] | several | - | WP_078346252.1 | -
Tetradecanoate transport via proton symport | H+ [periplasm] + Tetradecanoate (n-C14:0) [periplasm] -> H+ [cytosol] + Tetradecanoate (n-C14:0) [cytosol] | several | - | WP_078349294.1 | -
Xylotriose ABC transport | ATP [cytosol] + H2O [cytosol] + Xylotriose [extracellular space] -> ADP [cytosol] + H+ [cytosol] + Phosphate [cytosol] + Xylotriose [cytosol] | several | - | - | -
D-xylose transport via ABC system | ATP [cytosol] + H2O [cytosol] + D-Xylose [extracellular space] -> ADP [cytosol] + H+ [cytosol] + Phosphate [cytosol] + D-Xylose [cytosol] | several | - | WP_078350332.1 and WP_078350333.1 and WP_078350334.1 | -
Oligo-xylan ABC transport | ATP [cytosol] + H2O [cytosol] + Xylan (4 backbone units, 1 glcur side chain) [extracellular space] -> ADP [cytosol] + H+ [cytosol] + Phosphate [cytosol] + Xylan (4 backbone units, 1 glcur side chain) [cytosol] | several | - | - | -
Xylobiose ABC transport | ATP [cytosol] + H2O [cytosol] + Xylobiose [extracellular space] -> ADP [cytosol] + H+ [cytosol] + Phosphate [cytosol] + Xylobiose [cytosol] | several | - | - | -
D-xylose transport in via proton symport | H+ [extracellular space] + D-Xylose [extracellular space] -> H+ [cytosol] + D-Xylose [cytosol] | several | - | WP_078348158.1 or WP_078350352.1 or WP_078351161.1 | -
Zinc transport out via antiport | Zinc [cytosol] + H+ [extracellular space] + Potassium [extracellular space] -> H+ [cytosol] + Potassium [cytosol] + Zinc [extracellular space] | several | - | WP_078349942.1 | -

Genes: WP_078346252.1, WP_078350352.1, WP_078350641.1, WP_078349942.1, WP_078346359.1, WP_078345844.1, WP_078349294.1, WP_078346845.1, WP_078350242.1, WP_078347473.1, WP_078349749.1, WP_078348158.1, WP_078348542.1, WP_078351488.1, WP_078348854.1, WP_078346044.1, WP_078347444.1, WP_078345902.1, WP_078345903.1, WP_078345904.1, WP_078346080.1, WP_078346859.1, WP_078348461.1, WP_078346055.1, WP_078347950.1, WP_078350332.1, WP_078350333.1, WP_078350334.1, WP_078351161.1

Subsystem: Transport